Organism: Fragaria vesca
Source: MapMan bin assignment (PLAZA 5.0)

MRNA enzyme (5):
FvH4_6g12120, FvH4_3g12521, FvH4_2g23770, FvH4_5g25120, FvH4_6g12100

MRNA cap methyltransferase (9):
FvH4_1g24790, FvH4_3g21511, FvH4_2g07560, FvH4_6g24821, FvH4_2g07550, FvH4_2g07580, FvH4_2g07570, FvH4_2g07500, FvH4_1g24830

CBP80-CBP20 mRNA Cap-Binding complex (2):
FvH4_3g28270, FvH4_6g26630

MapMan bin: RNA processing > RNA 5'-end capping
Identifier: 16.1
Parent bin: RNA processing
Child terms with annotated genes: RNA processing > RNA 5'-end capping > mRNA capping enzyme (5); RNA processing > RNA 5'-end capping > mRNA cap methyltransferase (9); RNA processing > RNA 5'-end capping > CBP80-CBP20 mRNA Cap-Binding complex (CBC) (2)
